# Glyoxylate and dicarboxylate metabolism - Rubrivivax benzoatilyticus
KEGG pathway rbn00630
Organism: Rubrivivax benzoatilyticus (Prokaryotes > Bacteria > Betaproteobacteria > Rubrivivax)
Projected from a reference pathway through KEGG orthologs, so not all of it need apply to this organism.
Class: Metabolism > Carbohydrate metabolism

Glyoxylate cycle (module M00012, complete in this genome):
1. Acetyl-CoA + Oxaloacetate <=> Citrate. Citrate + CoA <=> Acetyl-CoA + H2O + Oxaloacetate (R00351, EC 2.3.3.1). Catalysed by citrate synthase: gltA (RBXJA2T_09894).
2. Citrate <=> cis-Aconitate. Citrate <=> cis-Aconitate + H2O (R01325, EC 4.2.1.3). Catalysed by aconitate hydratase 2 / 2-methylisocitrate dehydratase: RBXJA2T_09939; aconitate hydratase A / 2-methylisocitrate dehydratase: RBXJA2T_01525.
3. cis-Aconitate <=> Isocitrate. Isocitrate <=> cis-Aconitate + H2O (R01900, EC 4.2.1.3). Catalysed by aconitate hydratase 2 / 2-methylisocitrate dehydratase: RBXJA2T_09939; aconitate hydratase A / 2-methylisocitrate dehydratase: RBXJA2T_01525.
4. Isocitrate => Glyoxylate. Isocitrate <=> Succinate + Glyoxylate (R00479, EC 4.1.3.1). Catalysed by isocitrate/methylisocitrate lyase: RBXJA2T_08565.
5. Acetyl-CoA + Glyoxylate <=> (S)-Malate. (S)-Malate + CoA <=> Acetyl-CoA + H2O + Glyoxylate (R00472, EC 2.3.3.9). Catalysed by malate synthase: RBXJA2T_00704.
6. (S)-Malate <=> Oxaloacetate. (S)-Malate + NAD+ <=> Oxaloacetate + NADH + H+ (R00342, EC 1.1.1.37). Catalysed by malate dehydrogenase: RBXJA2T_09929.

Propanoyl-CoA metabolism, propanoyl-CoA => succinyl-CoA (module M00741, partly present):
1. Propanoyl-CoA => (S)-Methylmalonyl-CoA. ATP + Propanoyl-CoA + HCO3- <=> ADP + Orthophosphate + (S)-Methylmalonyl-CoA (R01859, EC 6.4.1.3). Catalysed by propionyl-CoA carboxylase alpha subunit: RBXJA2T_03391; propionyl-CoA carboxylase beta subunit: RBXJA2T_09859.
2. (S)-Methylmalonyl-CoA => (R)-Methylmalonyl-CoA. Reaction R02765. No gene is listed for this step.
3. (R)-Methylmalonyl-CoA <=> Succinyl-CoA (R00833, EC 5.4.99.2). Catalysed by methylmalonyl-CoA mutase: RBXJA2T_09869.

Further reactions:
  Acetyl-CoA => Acetoacetyl-CoA. 2 Acetyl-CoA <=> CoA + Acetoacetyl-CoA (R00238, EC 2.3.1.9). Catalysed by acetyl-CoA C-acetyltransferase: RBXJA2T_02991, RBXJA2T_08245, RBXJA2T_08415.
  Acetoacetyl-CoA => (R)-3-Hydroxybutanoyl-CoA. (R)-3-Hydroxybutanoyl-CoA + NADP+ <=> Acetoacetyl-CoA + NADPH + H+ (R01977, EC 1.1.1.36). Catalysed by acetoacetyl-CoA reductase: fabG (RBXJA2T_08250).
  D-Ribulose 1,5-bisphosphate => 2-Phosphoglycolate + 3-Phospho-D-glycerate. D-Ribulose 1,5-bisphosphate + Oxygen <=> 3-Phospho-D-glycerate + 2-Phosphoglycolate (R03140, EC 4.1.1.39). Catalysed by ribulose-bisphosphate carboxylase large chain: rbcL (RBXJA2T_00355), rbcL (RBXJA2T_18708); ribulose-bisphosphate carboxylase small chain: RBXJA2T_00360, RBXJA2T_18703.
  2-Phosphoglycolate => Glycolate. 2-Phosphoglycolate + H2O <=> Glycolate + Orthophosphate (R01334, EC 3.1.3.18). Catalysed by phosphoglycolate phosphatase: RBXJA2T_03121, RBXJA2T_07968, RBXJA2T_18673.
  Glycolate + Oxygen <=> Glyoxylate + Hydrogen peroxide (R00475, EC 1.1.3.15). Catalysed by glycolate dehydrogenase FAD-linked subunit: RBXJA2T_19024; glycolate dehydrogenase FAD-binding subunit: RBXJA2T_19019; glycolate dehydrogenase iron-sulfur subunit: glcF (RBXJA2T_19009).
  Glyoxylate + L-Glutamate => 2-Oxoglutarate + Glycine. Glycine + 2-Oxoglutarate <=> Glyoxylate + L-Glutamate (R00372, EC 2.6.1.-). Catalysed by 2-aminoadipate transaminase: RBXJA2T_11061.
  Glyoxylate => Glycine. L-Alanine + Glyoxylate <=> Pyruvate + Glycine (R00369, EC 2.6.1.-). Catalysed by 2-aminoadipate transaminase: RBXJA2T_11061.
  Glycine => L-Serine. 5,10-Methylenetetrahydrofolate + Glycine + H2O <=> Tetrahydrofolate + L-Serine (R00945, EC 2.1.2.1). Catalysed by glycine hydroxymethyltransferase: RBXJA2T_10991.
  Hydroxypyruvate => D-Glycerate. D-Glycerate + NAD+ <=> Hydroxypyruvate + NADH + H+ (R01388, EC 1.1.1.81). Catalysed by glyoxylate/hydroxypyruvate/2-ketogluconate reductase: RBXJA2T_17392; glyoxylate/hydroxypyruvate reductase: RBXJA2T_02852.
  Hydroxypyruvate => D-Glycerate. D-Glycerate + NADP+ <=> Hydroxypyruvate + NADPH + H+ (R01392, EC 1.1.1.79, 1.1.1.81). Catalysed by glyoxylate/hydroxypyruvate/2-ketogluconate reductase: RBXJA2T_17392; glyoxylate/hydroxypyruvate reductase: RBXJA2T_02852.
  Glycine => Ammonia. Glycine + Tetrahydrofolate + NAD+ <=> 5,10-Methylenetetrahydrofolate + Ammonia + CO2 + NADH + H+ (R01221, EC 1.4.1.27). Catalysed by glycine cleavage system P protein (glycine dehydrogenase): RBXJA2T_12892; dihydrolipoyl dehydrogenase: RBXJA2T_08013, RBXJA2T_08200; glycine cleavage system T protein (aminomethyltransferase): RBXJA2T_12902; glycine cleavage system H protein: RBXJA2T_12897.
  Formate <=> CO2. Formate + NAD+ <=> H+ + CO2 + NADH (R00519, EC 1.17.1.9). Catalysed by formate dehydrogenase major subunit: RBXJA2T_07255, RBXJA2T_07260, RBXJA2T_17479; formate dehydrogenase iron-sulfur subunit: RBXJA2T_07250, RBXJA2T_17474; formate dehydrogenase subunit delta: RBXJA2T_17484; formate dehydrogenase subunit gamma: RBXJA2T_07245, RBXJA2T_17469.
  Glycolate <=> Glyoxylate. Glycolate + NADP+ <=> Glyoxylate + NADPH + H+ (R00465, EC 1.1.1.79). Catalysed by glyoxylate/hydroxypyruvate/2-ketogluconate reductase: RBXJA2T_17392; glyoxylate/hydroxypyruvate reductase: RBXJA2T_02852.
  Glycolate => Glyoxylate. Glycolate + Acceptor <=> Glyoxylate + Reduced acceptor (R00476, EC 1.1.99.14). Catalysed by glycolate dehydrogenase FAD-linked subunit: RBXJA2T_19024; glycolate dehydrogenase FAD-binding subunit: RBXJA2T_19019; glycolate dehydrogenase iron-sulfur subunit: glcF.
  L-Glutamate => L-Glutamine. ATP + L-Glutamate + Ammonia <=> ADP + Orthophosphate + L-Glutamine (R00253, EC 6.3.1.2). Catalysed by glutamine synthetase: RBXJA2T_08605, RBXJA2T_08645.
  D-Glycerate => 2-Phospho-D-glycerate. D-Glycerate + ATP <=> 2-Phospho-D-glycerate + ADP (R08572, EC 2.7.1.165). Catalysed by glycerate 2-kinase: RBXJA2T_03838.
  Acetate => Acetyl-CoA. ATP + Acetate + CoA <=> AMP + Diphosphate + Acetyl-CoA (R00235, EC 6.2.1.1). Catalysed by acetyl-CoA synthetase: RBXJA2T_05853, RBXJA2T_05903.
  4-Hydroxy-2-oxoglutarate <=> Pyruvate + Glyoxylate (R00470, EC 4.1.3.42). Catalysed by 2-dehydro-3-deoxyphosphogluconate aldolase / (4S)-4-hydroxy-2-oxoglutarate aldolase: RBXJA2T_14891.
  N-Formylderivatives => Formate. N-Formyl-L-glutamate + H2O <=> Formate + L-Glutamate (R00525, EC 3.5.1.68). Catalysed by N-formylglutamate deformylase: RBXJA2T_01490.
  N-Formylderivatives => Formate. 10-Formyltetrahydrofolate + H2O <=> Formate + Tetrahydrofolate (R00944, EC 3.5.1.10). Catalysed by formyltetrahydrofolate deformylase: RBXJA2T_18819.
  N-Formylderivatives => Formate. L-Formylkynurenine + H2O <=> Formate + L-Kynurenine (R01959, EC 3.5.1.9). Catalysed by arylformamidase: RBXJA2T_10816.
  meso-Tartaric acid <=> 2-Hydroxy-3-oxosuccinate. meso-Tartaric acid + NAD+ <=> 2-Hydroxy-3-oxosuccinate + NADH + H+ (R02545, EC 1.1.1.93). Catalysed by tartrate dehydrogenase/decarboxylase / D-malate dehydrogenase: RBXJA2T_07858.
  (R,R)-Tartaric acid <=> 2-Hydroxy-3-oxosuccinate. (R,R)-Tartaric acid + NAD+ <=> 2-Hydroxy-3-oxosuccinate + NADH + H+ (R06180, EC 1.1.1.93). Catalysed by tartrate dehydrogenase/decarboxylase / D-malate dehydrogenase: RBXJA2T_07858.

Compounds on the reference map, across all species:
Oxygen; CO2; Ammonia; Pyruvate; Acetyl-CoA; L-Glutamate; 2-Oxoglutarate; Hydrogen peroxide; Acetate; Oxaloacetate; Glycine; Succinate; Glyoxylate; L-Aspartate; Formate; L-Glutamine; L-Serine; Succinyl-CoA; Propanoyl-CoA; Glycerone phosphate; Butanoyl-CoA; (S)-Malate; Citrate; Glycolate; Hydroxypyruvate; 3-Phospho-D-glycerate; Oxalate; D-Glycerate; Glycolaldehyde; Isocitrate; Oxalyl-CoA; Acetoacetyl-CoA; cis-Aconitate; meso-Tartaric acid; 2-Phospho-D-glycerate; (S)-Methylmalonyl-CoA; Formyl-CoA; Crotonoyl-CoA; Pentanoyl-CoA; (R,R)-Tartaric acid; Dihydroxyfumarate; 2-Phosphoglycolate; 4-Hydroxy-2-oxoglutarate; 2-Hydroxy-3-oxopropanoate; D-Ribulose 1,5-bisphosphate; (R)-Methylmalonyl-CoA; Ethylene glycol; Mesaconate; 3-Ethylmalate; 3-Oxalomalate; 3-Propylmalate; Formyl phosphate; 2-Hydroxy-3-oxoadipate; 2-Hydroxy-3-oxosuccinate; trans-2,3-Epoxysuccinate; (R)-3-Hydroxybutanoyl-CoA; L-threo-3-Methylaspartate; L-Malyl-CoA; Iminoaspartate; L-erythro-3-Methylmalyl-CoA; 2-Methylfumaryl-CoA; N-Formylderivatives; (2S)-Ethylmalonyl-CoA; (2S)-Methylsuccinyl-CoA; D-erythro-3-Hydroxyaspartate; (2R)-Ethylmalonyl-CoA; D-Ribulose 1-phosphate

Modules complete in this genome:
  Glyoxylate cycle (M00012)
  Glycine cleavage system (M00621)

Related pathways:
  Glycolysis / Gluconeogenesis; Citrate cycle (TCA cycle); Pentose phosphate pathway; Ascorbate and aldarate metabolism; Fatty acid degradation; Purine metabolism; Alanine, aspartate and glutamate metabolism; Glycine, serine and threonine metabolism; Cysteine and methionine metabolism; Pyruvate metabolism; Carbon fixation by Calvin cycle; Vitamin B6 metabolism; Nitrogen metabolism
